Organism: Amphritea balenae. Proteins placed by automatic annotation (unreviewed entries).

Sub-pathway: L-leucine from 3-methyl-2-oxobutanoate
Step 1 of 4: 2-isopropylmalate synthase (EC 2.3.3.13). Genes: leuA (EHS89_13330, A0A3P1SN59), leuA (EHS89_06930, A0A3P1STR0)
  3-methyl-2-oxobutanoate + acetyl-CoA + H2O = (2S)-2-isopropylmalate + CoA + H(+) [RHEA:21524]
Step 2 of 4: 3-isopropylmalate dehydratase (EC 4.2.1.33). Genes: leuD (EHS89_16370, A0A3P1SKD5), leuC (EHS89_16375, A0A3P1SND5)
  (2R,3S)-3-isopropylmalate = (2S)-2-isopropylmalate [RHEA:32287]
Step 3 of 4: 3-isopropylmalate dehydrogenase (EC 1.1.1.85). Genes: leuB (EHS89_16365, A0A3P1SL83)
  (2R,3S)-3-isopropylmalate + NAD(+) = 4-methyl-2-oxopentanoate + CO2 + NADH [RHEA:32271]
Step 4 of 4: branched-chain-amino-acid transaminase (EC 2.6.1.42). Genes: EHS89_12670 (A0A3P1SPW5)
  L-leucine + 2-oxoglutarate = 4-methyl-2-oxopentanoate + L-glutamate [RHEA:18321]
  L-isoleucine + 2-oxoglutarate = (S)-3-methyl-2-oxopentanoate + L-glutamate [RHEA:24801]
  L-valine + 2-oxoglutarate = 3-methyl-2-oxobutanoate + L-glutamate [RHEA:24813]

Pathway: L-leucine biosynthesis (amino-acid biosynthesis) in Amphritea balenae.
